Chromatin organisation > post-translational histone modification > histone lysine methylation > class-I histone methyltransferase activities > PRC2 histone methylation complex > associated protein factors > histone H3 demethylase (ICU11/CP)
Dioscorea dumetorum, MapMan bin assignment (PLAZA 5.0)

Identifier: 12.3.3.2.1.2.7
Parent bin: Chromatin organisation > post-translational histone modification > histone lysine methylation > class-I histone methyltransferase activities > PRC2 histone methylation complex > associated protein factors

Genes assigned to this bin (2):
- DDU029G0113
- DDU721G0084
